L-threonine biosynthesis in Phyllobacterium myrsinacearum

Class: Amino-acid biosynthesis. Proteins placed by automatic annotation (unreviewed entries).

Sub-pathway: L-threonine from L-aspartate
Step 1 of 5: aspartate kinase (EC 2.7.2.4). Genes: C5750_14545 (A0A2S9JKF6), FHW16_005361 (A0A839EYR4)
  L-aspartate + ATP = 4-phospho-L-aspartate + ADP [RHEA:23776]
Step 2 of 5: aspartate-semialdehyde dehydrogenase (EC 1.2.1.11). Genes: asd (C5750_12190, A0A2S9JJ75), asd (FHW16_001576, A0A839EK72)
  L-aspartate 4-semialdehyde + phosphate + NADP(+) = 4-phospho-L-aspartate + NADPH + H(+) [RHEA:24284]
Step 4 of 5: homoserine kinase (EC 2.7.1.39). Genes: thrB (C5750_22630, A0A2S9JBE1), thrB (FHW16_000564, A0A839ED66)
  L-homoserine + ATP = O-phospho-L-homoserine + ADP + H(+) [RHEA:13985]
Step 5 of 5: threonine synthase (EC 4.2.3.1). Genes: C5750_22670 (A0A2S9JBE5), FHW16_000556 (A0A839EH32)
  O-phospho-L-homoserine + H2O = L-threonine + phosphate [RHEA:10840]

Not placed at a step:
Other members. Genes: C5750_04450 (A0A2S9JYG4), FHW16_005640 (A0A839EMT4), FHW16_004477 (A0A839EPJ7)
